Organism: Staphylococcus rostri. Proteins placed by automatic annotation (unreviewed entries).

Sub-pathway: AMP from IMP
Step 1 of 2: adenylosuccinate synthase (EC 6.3.4.4). Genes: purA (CD122_07665, A0A2K3YMV1)
  IMP + L-aspartate + GTP = N(6)-(1,2-dicarboxyethyl)-AMP + GDP + phosphate + 2 H(+) [RHEA:15753]
Step 2 of 2: adenylosuccinate lyase (EC 4.3.2.2). Genes: CD122_07180 (A0A2K3YPR9)
  (2S)-2-[5-amino-1-(5-phospho-beta-D-ribosyl)imidazole-4-carboxamido]succinate = 5-amino-1-(5-phospho-beta-D-ribosyl)imidazole-4-carboxamide + fumarate [RHEA:23920]
  N(6)-(1,2-dicarboxyethyl)-AMP = fumarate + AMP [RHEA:16853]

Pathway: AMP biosynthesis via de novo pathway (purine metabolism) in Staphylococcus rostri.
